p75NTR regulates axonogenesis

Organism: Mus musculus
Source: Reactome R-MMU-193697; GO: regulation of axonogenesis (GO:0050770)

Inferred computationally, by protein orthology, from the curated human pathway; names of forms and residue numbers follow that pathway's proteins.

References, PMID: 17335080

Parent pathway: p75 NTR receptor-mediated signalling
Contains the pathways:
- Axonal growth stimulation
- Axonal growth inhibition (RHOA activation)

Genes (sub-pathways included) (9): Arhgdia, Lingo1, Mag, Mcf2, Ngf, Ngfr, Omg, Rhoa, Rtn4